# Cenpe
Organism: Mus musculus (translated from human by orthology)
Evidence: text mining, prediction, high-throughput screens or automatic expansion of pathway diagrams; not curated as such by hand
Identifier: Q6RT24
Protein name: Centromere-associated protein E

Text-mined or predicted regulation:
1. Phosphorylation at Ser2414 by Bub1b [Sparser; PMID 33892776]